Metabolic network rhea_RHORT of Rhodospirillum rubrum (strain ATCC 11170 / ATH 1.1.1 / DSM 467 / LMG 4362 / NCIMB 8255 / S1): one group of reactions.

- UDP-N-acetylmuramate dehydrogenase: UDP-N-acetyl-alpha-D-muramate + NADP(+) <=> NADPH + H(+) + UDP-N-acetyl-3-O-(1-carboxyvinyl)-alpha-D-glucosamine [generic compartment 1]. Genes: Rru_A0948
- ferredoxin:protochlorophyllide reductase (ATP-dependent): reduced 2[4Fe-4S]-[ferredoxin] + 2 ATP + protochlorophyllide a + 2 H2O <=> oxidized 2[4Fe-4S]-[ferredoxin] + chlorophyllide a + 2 ADP + 2 phosphate [generic compartment 1]. Genes: Rru_A0622 or Rru_A0620 or Rru_A0623
- dihydroorotate dehydrogenase (quinone): (S)-dihydroorotate + a quinone <=> orotate + a quinol [generic compartment 1]. Genes: Rru_A0514

Group: Oxidoreductases: acting on the CH-CH group of donors (EC 1.3)
